# ZNF839
Organism: Homo sapiens
Evidence: text mining, prediction, high-throughput screens or automatic expansion of pathway diagrams; not curated as such by hand
Identifier: A8K0R7
Protein name: Zinc finger protein 839

Text-mined or predicted regulation:
- Transcription factors without a cited paper, each regulates transcription of ZNF839: ARID2, BACH1, BRF2, CXXC4, HMGN3, MBD3, MYBL2, ZHX1, ZHX2, ZKSCAN1 [ReMap, DoRothEA confidence D]; CEBPA, CTCF, E2F4, EGR1, ETS1, FOS, FOXA1, FOXP1, HNF4A, STAT1, TFAP2C [PAZAR, DoRothEA confidence D]; GTF2B [ENCODE-proximal]